MapMan bin: Cell cycle organisation > DNA replication > elongation > DNA-tracking platform
Species: Lupinus albus
Database: MapMan bin assignment (PLAZA 5.0)
Identifier: 13.2.3.4
Parent bin: Cell cycle organisation > DNA replication > elongation
Child terms with annotated genes: Cell cycle organisation > DNA replication > elongation > DNA-tracking platform > sliding clamp protein (PCNA) (2); Cell cycle organisation > DNA replication > elongation > DNA-tracking platform > PCNA sliding clamp loader complex (5)

Cell cycle organisation > DNA replication > elongation > DNA-tracking platform > sliding clamp protein (PCNA) (2):
Lalb_Chr18g0050611, Lalb_Chr15g0082601

Cell cycle organisation > DNA replication > elongation > DNA-tracking platform > PCNA sliding clamp loader complex (5):
Lalb_Chr09g0333241, Lalb_Chr02g0157371, Lalb_Chr01g0005801, Lalb_Chr11g0065951, Lalb_Chr08g0241231
